# RNA processing > RNA surveillance > exosome complex > EXO9 core complex > component RRP40

Organism: Avicennia marina
Source: MapMan bin assignment (PLAZA 5.0)

Genes assigned to this bin (1):
- MSTRG.11448

Identifier: 16.4.1.1.1
Parent bin: RNA processing > RNA surveillance > exosome complex > EXO9 core complex
